Spliceosome - Gymnogyps californianus (California condor)
KEGG pathway gcl03040
Organism: Gymnogyps californianus (California condor) (Eukaryotes > Animals > Birds > Accipitriformes)
The steps and any description are KEGG's general ones. This genome's genes are matched to them by orthology.
Class: Genetic Information Processing > Transcription

Genes:
- 127013904: U1 spliceosomal RNA [K14276]
- 127015359: U1 spliceosomal RNA [K14276]
- 127015367: U1 spliceosomal RNA [K14276]
- 127015368: U1 spliceosomal RNA [K14276]
- 127015369: U1 spliceosomal RNA [K14276]
- 127017455: U1 spliceosomal RNA [K14276]
- 127027875: U1 spliceosomal RNA [K14276]
- 127028005: U1 spliceosomal RNA [K14276]
- 127029816: U1 spliceosomal RNA [K14276]
- 127029826: U1 spliceosomal RNA [K14276]
- 127013887: U2 spliceosomal RNA [K14277]
- 127013888: U2 spliceosomal RNA [K14277]
- 127015349: U2 spliceosomal RNA [K14277]
- 127018107: U2 spliceosomal RNA [K14277]
- 127018109: U2 spliceosomal RNA [K14277]
- 127018748: U2 spliceosomal RNA [K14277]
- 127018749: U2 spliceosomal RNA [K14277]
- 127029827: U2 spliceosomal RNA [K14277]
- 127015350: U4 spliceosomal RNA [K14278]
- 127023105: U4 spliceosomal RNA [K14278]
- 127023106: U4 spliceosomal RNA [K14278]
- 127016330: U5 spliceosomal RNA [K14279]
- 127019421: U5 spliceosomal RNA [K14279]
- 127019422: U5 spliceosomal RNA [K14279]
- 127019432: U5 spliceosomal RNA [K14279]
- 127019443: U5 spliceosomal RNA [K14279]
- 127019444: U5 spliceosomal RNA [K14279]
- 127019445: U5 spliceosomal RNA [K14279]
- 127013890: U6 spliceosomal RNA [K14280]
- 127015351: U6 spliceosomal RNA [K14280]
- 127016338: U6 spliceosomal RNA [K14280]
- 127016339: U6 spliceosomal RNA [K14280]
- 127017465: U6 spliceosomal RNA [K14280]
- 127019423: U6 spliceosomal RNA [K14280]
- 127024224: U6 spliceosomal RNA [K14280]
- 127024228: U6 spliceosomal RNA [K14280]
- 127025722: U6 spliceosomal RNA [K14280]
- 127025723: U6 spliceosomal RNA [K14280]
- 127027886: U6 spliceosomal RNA [K14280]
- 127027887: U6 spliceosomal RNA [K14280]
- 127029796: U6 spliceosomal RNA [K14280]
- 127029797: U6 spliceosomal RNA [K14280]
- U2AF1 (127013397): splicing factor U2AF 35 kDa subunit isoform X1 [K12836]
- DDX46 (127021847): probable ATP-dependent RNA helicase DDX46 isoform X1 [K12811; EC 5.6.2.7]
- SNRNP200 (127025284): U5 small nuclear ribonucleoprotein 200 kDa helicase [K12854; EC 5.6.2.6]
- EFTUD2 (127026496): 116 kDa U5 small nuclear ribonucleoprotein component isoform X1 [K12852]
- CWC25 (127026413): pre-mRNA-splicing factor CWC25 homolog isoform X1 [K28450]
- DHX38 (127021040): pre-mRNA-splicing factor ATP-dependent RNA helicase PRP16 [K12815; EC 5.6.2.6]
- CDC40 (127014527): pre-mRNA-processing factor 17 [K12816]
- PRPF18 (127023084): pre-mRNA-splicing factor 18 isoform X1 [K12817]
- SLU7 (127021908): pre-mRNA-splicing factor SLU7 [K12819]
- DHX8 (127026421): ATP-dependent RNA helicase DHX8 isoform X1 [K12818; EC 5.6.2.6]
- DHX15 (127016324): ATP-dependent RNA helicase DHX15 [K12820; EC 5.6.2.6]
- SNRPB (127023363): small nuclear ribonucleoprotein-associated proteins B and B' [K11086]
- SNRPD1 (127013253): small nuclear ribonucleoprotein Sm D1 isoform X1 [K11087]
- SNRPD3 (127023069): small nuclear ribonucleoprotein Sm D3 [K11088]
- SNRPE (127026258): small nuclear ribonucleoprotein E [K11097]
- SNRPF (127029369): small nuclear ribonucleoprotein F [K11098]
- SNRPG (127025385): small nuclear ribonucleoprotein G isoform X1 [K11099]
- SNRPC (127026194): U1 small nuclear ribonucleoprotein C [K11095]
- PRPF40A (127018166): pre-mRNA-processing factor 40 homolog A isoform X1 [K12821]
- RBM25 (127016429): RNA-binding protein 25 [K12822]
- DDX5 (127023900): probable ATP-dependent RNA helicase DDX5 isoform X1 [K12823; EC 5.6.2.7]
- TCERG1 (127021809): transcription elongation regulator 1 isoform X1 [K12824]
- FUS (127027937): RNA-binding protein FUS isoform X1 [K13098]
- SNRPA1 (127020832): LOW QUALITY PROTEIN: U2 small nuclear ribonucleoprotein A' [K11092]
- SNRPB2 (127014215): U2 small nuclear ribonucleoprotein B'' [K11094]
- SF3A1 (127022839): LOW QUALITY PROTEIN: splicing factor 3A subunit 1 [K12825]
- SF3A2 (127025516): splicing factor 3A subunit 2 [K12826]
- SF3A3 (127025162): LOW QUALITY PROTEIN: splicing factor 3A subunit 3 [K12827]
- SF3B1 (127018128): splicing factor 3B subunit 1 isoform X1 [K12828]
- SF3B3 (127020968): splicing factor 3B subunit 3 [K12830]
- SF3B4 (127026982): LOW QUALITY PROTEIN: splicing factor 3B subunit 4 [K12831]
- SF3B5 (127014709): splicing factor 3B subunit 5 [K12832]
- SF3B6 (127014149): splicing factor 3B subunit 6 [K12833]
- PHF5A (127021275): PHD finger-like domain-containing protein 5A isoform X1 [K12834]
- DDX42 (127026477): ATP-dependent RNA helicase DDX42 [K12835; EC 5.6.2.7]
- PUF60 (127013360): poly(U)-binding-splicing factor PUF60 isoform X1 [K12838]
- SMNDC1 (127017918): survival of motor neuron-related-splicing factor 30 [K12839]
- RBM17 (127026348): splicing factor 45 isoform X1 [K12840]
- CHERP (127025474): LOW QUALITY PROTEIN: calcium homeostasis endoplasmic reticulum protein [K12841]
- U2SURP (127019885): U2 snRNP-associated SURP motif-containing protein isoform X1 [K12842]
- RP9 (127029969): retinitis pigmentosa 9 protein [K19604]
- LSM3 (127021614): U6 snRNA-associated Sm-like protein LSm3 [K12622]
- LSM4 (127025637): U6 snRNA-associated Sm-like protein LSm4 [K12623]
- LSM6 (127015978): U6 snRNA-associated Sm-like protein LSm6 [K12625]
- LSM7 (127025565): U6 snRNA-associated Sm-like protein LSm7 [K12626]
- LSM8 (127021136): LSM8 homolog, U6 small nuclear RNA associated [K12627]
- PRPF3 (127027029): U4/U6 small nuclear ribonucleoprotein Prp3 [K12843]
- PRPF4 (127023698): U4/U6 small nuclear ribonucleoprotein Prp4 isoform X1 [K12662]
- PPIH (127024837): peptidyl-prolyl cis-trans isomerase H [K09567; EC 5.2.1.8]
- SNU13 (127029403): NHP2-like protein 1 [K12845]
- PRPF6 (127023141): LOW QUALITY PROTEIN: pre-mRNA-processing factor 6 [K12855]
- PRPF8 (127024248): pre-mRNA-processing-splicing factor 8 [K12856]
- SNRNP40 (127025055): U5 small nuclear ribonucleoprotein 40 kDa protein isoform X1 [K12857]
- TXNL4A (127013695): thioredoxin-like protein 4A [K12859]
- SNRNP27 (127025354): U4/U6.U5 small nuclear ribonucleoprotein 27 kDa protein [K12846]
- ZMAT2 (127021936): zinc finger matrin-type protein 2 [K12848]
- PRPF38A (127019364): pre-mRNA-splicing factor 38A [K12849]
- PRPF38B (127019184): pre-mRNA-splicing factor 38B [K12850]
- CDC5L (127015089): cell division cycle 5-like protein [K12860]
- BCAS2 (127026333): pre-mRNA-splicing factor SPF27 [K12861]
- PLRG1 (127015917): pleiotropic regulator 1 isoform X1 [K12862]
- CWC15 (127017825): spliceosome-associated protein CWC15 homolog [K12863]
- CTNNBL1 (127023355): beta-catenin-like protein 1 [K12864]
- HSPA8 (127025779): heat shock cognate 71 kDa protein isoform X1 [K03283]
- WBP11 (127029321): WW domain-binding protein 11 [K12866]
- SNW1 (127017370): SNW domain-containing protein 1 [K06063]
- SYF2 (127025059): pre-mRNA-splicing factor SYF2 [K12868]
- CRNKL1 (127014158): crooked neck-like protein 1 [K12869]
- ISY1 (127021664): pre-mRNA-splicing factor ISY1 homolog [K12870]
- PPIE (127025005): peptidyl-prolyl cis-trans isomerase E [K09564; EC 5.2.1.8]
- CCDC12 (127012717): LOW QUALITY PROTEIN: coiled-coil domain-containing protein 12 [K12871]
- RBM22 (127022079): pre-mRNA-splicing factor RBM22 [K12872]
- BUD31 (127022228): protein BUD31 homolog [K12873]
- AQR (127016617): RNA helicase aquarius [K12874]
- BUD13 (127025733): BUD13 homolog [K13106]
- RBMX2 (127019813): RNA-binding motif protein, X-linked 2 [K13107]
- SNIP1 (127024982): smad nuclear-interacting protein 1 [K13108]
- EIF4A3 (127014657): eukaryotic initiation factor 4A-III [K13025; EC 5.6.2.7]
- CASC3 (127026406): protein CASC3 isoform X1 [K14323]
- MAGOH (127019171): protein mago nashi homolog [K12877]
- THOC1 (127013085): THO complex subunit 1 isoform X1 [K12878]
- THOC2 (127019486): THO complex subunit 2 [K12879]
- ALYREF (127024023): THO complex subunit 4 [K12881]
- THOC5 (127022779): THO complex subunit 5 homolog isoform X1 [K13174]
- THOC7 (127021507): THO complex subunit 7 homolog isoform X1 [K13176]
- NCBP1 (127027818): nuclear cap-binding protein subunit 1 isoform X1 [K12882]
- 127029009: nuclear cap-binding protein subunit 1-like [K12882]
- 127019610: nuclear cap-binding protein subunit 2 isoform X1 [K12883]
- 127020208: nuclear cap-binding protein subunit 2 [K12883]
- HNRNPA3 (127018728): heterogeneous nuclear ribonucleoprotein A3 isoform X1 [K12741]
- RBMX (127019461): RNA-binding motif protein, X chromosome isoform X1 [K12885]
- HNRNPK (127027188): heterogeneous nuclear ribonucleoprotein K isoform X1 [K12886]
- 127028083: heterogeneous nuclear ribonucleoprotein K-like [K12886]
- HNRNPM (127025442): heterogeneous nuclear ribonucleoprotein M isoform X1 [K12887]
- HNRNPU (127015337): heterogeneous nuclear ribonucleoprotein U isoform X1 [K12888]
- SRSF1 (127024307): serine/arginine-rich splicing factor 1 [K12890]
- SRSF2 (127023954): serine/arginine-rich splicing factor 2 [K12891]
- SRSF3 (127026237): serine/arginine-rich splicing factor 3 [K12892]
- 127016438: serine/arginine-rich splicing factor 5-like isoform X1 [K12893]
- SRSF5 (127016903): serine/arginine-rich splicing factor 5 isoform X1 [K12893]
- SRSF6 (127023173): serine/arginine-rich splicing factor 6 isoform X1 [K12893]
- SRSF4 (127025014): serine/arginine-rich splicing factor 4 isoform X1 [K12893]
- SRSF7 (127014002): serine/arginine-rich splicing factor 7 isoform X1 [K12896]
- 127014110: serine/arginine-rich splicing factor 7-like isoform X1 [K12896]
- TRA2A (127013791): transformer-2 protein homolog alpha isoform X1 [K12897]
- TRA2B (127019941): transformer-2 protein homolog beta isoform X1 [K12897]
- SRSF10 (127024997): serine/arginine-rich splicing factor 10 isoform X1 [K12900]
